Organism: Lolium perenne
Source: MapMan bin assignment (PLAZA 5.0)

Genes assigned to this bin (13):
V3.Lp_chr1_0G4486, V3.Lp_chr2_0G2248, V3.Lp_chr4_0G11152, V3.Lp_chr4_0G13092, V3.Lp_chr4_0G18382, V3.Lp_chr4_0G18394, V3.Lp_chr4_0G22820, V3.Lp_chr4_0G7288, V3.Lp_chr4_0G7390, V3.Lp_chr5_0G17296, V3.Lp_chr5_0G7104, V3.Lp_chr6_0G20338, V3.Lp_chr7_0.1G11878

MapMan bin: Multi-process regulation > phosphatidylinositol and inositol phosphate system > biosynthesis > phosphatidylinositol kinase activities > phosphatidylinositol 4-phosphate 5-kinase (PIP5K)
Identifier: 27.5.1.4.3
Parent bin: Multi-process regulation > phosphatidylinositol and inositol phosphate system > biosynthesis > phosphatidylinositol kinase activities
